Na+-translocating Fd:NADH oxidoreductase in Thiosulfativibrio zosterae AkT22

Genome GCF_011398155.1 (Gammaproteobacteria); 6 of 6 orthologous groups present.

- RnfA, Na+-translocating ferredoxin:NAD+ oxidoreductase RNF, RnfA subunit (COG4657; EC 7.2.1.2): THMIRH_RS05715 (WP_173291189.1, 192 aa)
  2 reduced [2Fe-2S]-[ferredoxin] + Na(+)(in) + NAD(+) + H(+) = 2 oxidized [2Fe-2S]-[ferredoxin] + Na(+)(out) + NADH
- RnfB, Na+-translocating ferredoxin:NAD+ oxidoreductase RNF, RnfB subunit (COG2878; EC 7.2.1.2): THMIRH_RS05710 (WP_173291188.1, 185 aa)
  2 reduced [2Fe-2S]-[ferredoxin] + Na(+)(in) + NAD(+) + H(+) = 2 oxidized [2Fe-2S]-[ferredoxin] + Na(+)(out) + NADH
- RnfC, Na+-translocating ferredoxin:NAD+ oxidoreductase  RNF, RnfC subunit (COG4656; EC 7.2.1.2): THMIRH_RS05705 (WP_173291187.1, 797 aa)
  2 reduced [2Fe-2S]-[ferredoxin] + Na(+)(in) + NAD(+) + H(+) = 2 oxidized [2Fe-2S]-[ferredoxin] + Na(+)(out) + NADH
- RnfD, Na+-translocating ferredoxin:NAD+ oxidoreductase  RNF, RnfD subunit (COG4658; EC 7.2.1.2): THMIRH_RS05700 (WP_173291186.1, 345 aa)
  2 reduced [2Fe-2S]-[ferredoxin] + Na(+)(in) + NAD(+) + H(+) = 2 oxidized [2Fe-2S]-[ferredoxin] + Na(+)(out) + NADH
- RnfE, Na+-translocating ferredoxin:NAD+ oxidoreductase  RNF, RnfE subunit (COG4660; EC 7.2.1.2): THMIRH_RS05690 (WP_243831512.1, 241 aa)
  2 reduced [2Fe-2S]-[ferredoxin] + Na(+)(in) + NAD(+) + H(+) = 2 oxidized [2Fe-2S]-[ferredoxin] + Na(+)(out) + NADH
- RnfG, Na+-translocating ferredoxin:NAD+ oxidoreductase RNF, RnfG subunit (COG4659; EC 7.2.1.2): THMIRH_RS05695 (WP_173291185.1, 213 aa)
  2 reduced [2Fe-2S]-[ferredoxin] + Na(+)(in) + NAD(+) + H(+) = 2 oxidized [2Fe-2S]-[ferredoxin] + Na(+)(out) + NADH
